MapMan bin: Protein modification > targeting peptide maturation > mitochondrion > preprotein processing peptidase (ICP55)
Species: Selaginella moellendorffii
Database: MapMan bin assignment (PLAZA 5.0)
Identifier: 18.11.2.3
Parent bin: Protein modification > targeting peptide maturation > mitochondrion

Genes assigned to this bin (2):
- SMO119G0363
- SMO358G0241
